UMP biosynthesis via de novo pathway in Coccidioides immitis RS

Class: Pyrimidine metabolism. Proteins placed by automatic annotation (unreviewed entries).

Sub-pathway: (S)-dihydroorotate from bicarbonate
Step 2 of 3: aspartate carbamoyltransferase (EC 2.1.3.2); carbamoyl-phosphate synthase (glutamine-hydrolyzing) (EC 6.3.5.5); carbamoyl-phosphate synthase (ammonia) (EC 6.3.4.16); glutaminase (EC 3.5.1.2). Genes: CIMG_09796 (J3K365)
  carbamoyl phosphate + L-aspartate = N-carbamoyl-L-aspartate + phosphate + H(+) [RHEA:20013]
  hydrogencarbonate + L-glutamine + 2 ATP + H2O = carbamoyl phosphate + L-glutamate + 2 ADP + phosphate + 2 H(+) [RHEA:18633]
  hydrogencarbonate + NH4(+) + 2 ATP = carbamoyl phosphate + 2 ADP + phosphate + 2 H(+) [RHEA:18029]
  L-glutamine + H2O = L-glutamate + NH4(+) [RHEA:15889]

Not placed at a step:
Other members. Genes: CIMG_08074 (A0A0E1RVX9)
